# Protein biosynthesis > ribosome biogenesis > large ribosomal subunit (LSU) > LSU processome > pre-60S ribosomal subunit nuclear assembly > assembly factor (NOP15)

Organism: Lactuca sativa
Source: MapMan bin assignment (PLAZA 5.0)

Genes assigned to this bin (1):
- Lsat_1_v5_gn_2_86220

Identifier: 17.1.2.2.1.7
Parent bin: Protein biosynthesis > ribosome biogenesis > large ribosomal subunit (LSU) > LSU processome > pre-60S ribosomal subunit nuclear assembly
